Riboflavin metabolism - Octopus sinensis (East Asian common octopus)
KEGG pathway osn00740
Organism: Octopus sinensis (East Asian common octopus) (Eukaryotes > Animals > other Protostomes > Mollusks)
Projected from a reference pathway through KEGG orthologs, so not all of it need apply to this organism.
Class: Metabolism > Metabolism of cofactors and vitamins

[Reactions]
- Riboflavin => FMN. ATP + Riboflavin <=> ADP + FMN (R00549, EC 2.7.1.26). Catalysed by riboflavin kinase: 115229084.
- FMN => FAD. ATP + FMN <=> Diphosphate + FAD (R00161, EC 2.7.7.2). Catalysed by FAD synthetase: 115211922.
- FMN => Riboflavin. FMN + H2O <=> Riboflavin + Orthophosphate (R00548, EC 3.1.3.2). Catalysed by low molecular weight phosphotyrosine protein phosphatase: 115213969; lysosomal acid phosphatase: 115219901.
